Fatty acid biosynthesis in Collinsella stercoris DSM 13279

Class: Lipid metabolism. Proteins placed by automatic annotation (unreviewed entries).

Other members. Genes: acpP (COLSTE_01634, B6GC15)
